# Pathogenic Escherichia coli infection - Shigella dysenteriae 1617 (serotype 1)
KEGG pathway sdz05130
Organism: Shigella dysenteriae 1617 (serotype 1) (Prokaryotes > Bacteria > Enterobacteria > Shigella)
Derived from the reference map by orthology, which does not show that the pathway is active here.
Class: Human Diseases > Infectious disease: bacterial

Enteropathogenic E. coli (EPEC) and enterohemorrhagic E. coli (EHEC) are closely related pathogenic strains of Escherichia coli. The hallmark of EPEC/EHEC infections is induction of attaching and effacing (A/E) lesions that damage intestinal epithelial cells. The capacity to form A/E lesions is encoded mainly by the locus of enterocyte effacement (LEE) pathogenicity island. Tir, Map, EspF, EspG are known LEE-encoded effector proteins secreted via the type III secretion system, which is also LEE-encoded, into the host cell. EPEC and EHEC Tir's link the extracellular bacterium to the cell cytoskeleton. Map and EspF are involved in mitochondrion membrane permeabilization. EspG interacts with tubulins and stimulates microtubule destabilization. LEE-encoded adhesin or intimin (Eae) is exported via the general secretory pathway to the periplasm, where it is inserted into the outer membrane. In addition to Tir, two potential host cell-carried intimin receptors, beta1 integrin (ITGB1) and nucleolin (NCL), have so far been identified. The distinguishing feature of EHEC is the elaboration of Shiga-like toxin (Stx). Stx cleaves ribosomal RNA, thereby disrupting protein synthesis and killing the intoxicated epithelial or endothelial cells.

[Genes]
* Asd1617_01982: Glyceraldehyde 3-phosphate dehydrogenase [K00134; EC 1.2.1.12]
* Asd1617_02357: Glyceraldehyde 3-phosphate dehydrogenase [K00134; EC 1.2.1.12]
* Asd1617_01826: Shiga toxin subunit A [K11006]
* Asd1617_06391: Cysteine protease-like virA [K12785]
* Asd1617_06408: Hypothetical protein [K23654]
